AMP biosynthesis via salvage pathway in Flavobacterium cucumis

Class: Purine metabolism. Proteins placed by automatic annotation (unreviewed entries).

Sub-pathway: AMP from ADP
Step 1 of 1: adenylate kinase (EC 2.7.4.3). Genes: adk (SAMN05443547_1732, A0A1M7ZWW1)
  AMP + ATP = 2 ADP [RHEA:12973]

Sub-pathway: AMP from adenine
Step 1 of 1: adenine phosphoribosyltransferase (EC 2.4.2.7). Genes: apt (SAMN05443547_2648, A0A1M7ZZG8)
  AMP + diphosphate = 5-phospho-alpha-D-ribose 1-diphosphate + adenine [RHEA:16609]
